Organism: Homo sapiens

Components:
1. RPL5 (Large ribosomal subunit protein uL18, UniProt P46777)
2. FAU (Ubiquitin-like FUBI-ribosomal protein eS30 fusion protein, UniProt P62861)

hu.MAP: huMAP3_04008.1
Evidence: machine learning method evidence used in automatic assertion (ECO:0008004)

Complex: Predicted complex FAU-RPL5
Complex Portal accession: CPX-18722